Riboflavin biosynthesis in Ramlibacter montanisoli

Class: Cofactor biosynthesis. Proteins placed by automatic annotation (unreviewed entries).

Sub-pathway: 2-hydroxy-3-oxobutyl phosphate from D-ribulose 5-phosphate
Step 1 of 1: 3,4-dihydroxy-2-butanone-4-phosphate synthase (EC 4.1.99.12). Genes: ribB (HK415_10890, A0A849KAV7)
  D-ribulose 5-phosphate = (2S)-2-hydroxy-3-oxobutyl phosphate + formate + H(+) [RHEA:18457]

Sub-pathway: 5-amino-6-(D-ribitylamino)uracil from GTP
Step 2 of 4: diaminohydroxyphosphoribosylaminopyrimidine deaminase (EC 3.5.4.26); 5-amino-6-(5-phosphoribosylamino)uracil reductase (EC 1.1.1.193). Genes: ribD (HK415_10880, A0A849K566)
  2,5-diamino-6-hydroxy-4-(5-phosphoribosylamino)-pyrimidine + H2O + H(+) = 5-amino-6-(5-phospho-D-ribosylamino)uracil + NH4(+) [RHEA:21868]
  5-amino-6-(5-phospho-D-ribitylamino)uracil + NADP(+) = 5-amino-6-(5-phospho-D-ribosylamino)uracil + NADPH + H(+) [RHEA:17845]

Sub-pathway: riboflavin from 2-hydroxy-3-oxobutyl phosphate and 5-amino-6-(D-ribitylamino)uracil
Step 1 of 2: 6,7-dimethyl-8-ribityllumazine synthase (EC 2.5.1.78). Genes: ribH (HK415_10895, A0A849KF44)
  (2S)-2-hydroxy-3-oxobutyl phosphate + 5-amino-6-(D-ribitylamino)uracil = 6,7-dimethyl-8-(1-D-ribityl)lumazine + phosphate + 2 H2O + H(+) [RHEA:26152]
